Organism: Solanum tuberosum
Source: MapMan bin assignment (PLAZA 5.0)

Poly(A) polymerase activity (9):
- LOC102591574 (polyadenylate-binding protein 2-like)
- LOC102594846 (nuclear poly(A) polymerase 1)
- LOC102595428 (polyadenylate-binding protein 2-like)
- LOC102595923 (nuclear poly(A) polymerase 3-like)
- LOC102597372 (nuclear poly(A) polymerase 4)
- LOC102598065 (nuclear poly(A) polymerase 3-like)
- LOC102604568 (polyadenylate-binding protein 2-like)
- PGSC0003DMG400016522
- PGSC0003DMG402008332

Cleavage and Specificity Factor (CPSF) complex (7):
LOC102582676, LOC102600661, LOC107061741, LOC107063079, PGSC0003DMG400001652, PGSC0003DMG400019995, PGSC0003DMG400021104

Cleavage Stimulatory Factor (CstF) complex (4):
LOC102583587 LOC102593956 PGSC0003DMG400012892 PGSC0003DMG400023259

Cleavage Factor I (CF-Im) complex (7):
- PGSC0003DMG400033870
- LOC102593421 (pre-mRNA cleavage factor Im 25 kDa subunit 1)
- LOC102599228 (cleavage and polyadenylation specificity factor subunit 6)
- PGSC0003DMG402014290
- PGSC0003DMG401014290
- LOC107061541 (uncharacterized LOC107061541)
- LOC102583609 (cleavage and polyadenylation specificity factor subunit 6)

Cleavage Factor II (CF-IIm) complex (3):
LOC102582930, LOC102579213, LOC102593629

MapMan bin: RNA processing > RNA 3'-end processing > mRNA polyadenylation
Identifier: 16.3.1
Parent bin: RNA processing > RNA 3'-end processing
Child terms with annotated genes: RNA processing > RNA 3'-end processing > mRNA polyadenylation > poly(A) RNA polymerase activity (9); RNA processing > RNA 3'-end processing > mRNA polyadenylation > Cleavage and Polyadenylation Specificity Factor (CPSF) complex (7); RNA processing > RNA 3'-end processing > mRNA polyadenylation > Cleavage Stimulatory Factor (CstF) complex (4); RNA processing > RNA 3'-end processing > mRNA polyadenylation > Cleavage Factor I (CF-Im) complex (7); RNA processing > RNA 3'-end processing > mRNA polyadenylation > Cleavage Factor II (CF-IIm) complex (3)
